A KEGG organism pathway
Organism: Streptococcus viridans (Prokaryotes > Bacteria > Bacilli > Streptococcus)
Derived from the reference map by orthology, which does not show that the pathway is active here.

Reactions:
* 2-Oxoadipate => Glutaryl-CoA. 2-Oxoadipate + CoA + NAD+ <=> Glutaryl-CoA + CO2 + NADH + H+ (R01933, EC 1.2.1.-). Catalysed by dihydrolipoyl dehydrogenase: acoL (NCTC3166_01032).

The pathway described above: Tryptophan metabolism - Streptococcus viridans
KEGG pathway svf00380
Class: Metabolism > Amino acid metabolism
